Pyridoxine 5'-phosphate biosynthesis in Seriola lalandi dorsalis

Class: Cofactor biosynthesis. Proteins placed by automatic annotation (unreviewed entries).

Sub-pathway: pyridoxine 5'-phosphate from D-erythrose 4-phosphate
Step 3 of 5: phosphoserine transaminase (EC 2.6.1.52). Genes: ENSSLDG00000020187.1 (A0A3B4YCU3)
  4-(phosphooxy)-L-threonine + 2-oxoglutarate = (R)-3-hydroxy-2-oxo-4-phosphooxybutanoate + L-glutamate [RHEA:16573]
  O-phospho-L-serine + 2-oxoglutarate = 3-phosphooxypyruvate + L-glutamate [RHEA:14329]
